Protoheme biosynthesis in Paracoccus alkenifer

Class: Porphyrin-containing compound metabolism. Proteins placed by automatic annotation (unreviewed entries).

Sub-pathway: protoheme from protoporphyrin-IX
Step 1 of 1: protoporphyrin ferrochelatase (EC 4.98.1.1); coproporphyrin ferrochelatase (EC 4.99.1.9). Genes: hemH (SAMN04488075_1975, A0A1H6MFB1)
  heme b + 2 H(+) = protoporphyrin IX + Fe(2+) [RHEA:22584]
  Fe-coproporphyrin III + 2 H(+) = coproporphyrin III + Fe(2+) [RHEA:49572]
